One subsystem of AGORA2 Brevundimonas diminuta 470 4, a genome-scale metabolic model of Brevundimonas diminuta 470 4, version 2.01: 26 reactions and 25 genes.

1. 1-Pyrroline-4-hydroxy-2-carboxylate aminohydrolase (decyclizing), EC 3.5.4.22
   1-Pyrroline-4-hydroxy-2-carboxylate + H2O + H+ ⇌ 2,5-Dioxopentanoate + Ammonium  (cytosol)
   Genes: g.29103.CDS.933 or (g.29103.CDS.2355 or g.29103.CDS.3183)

2. trans-4-Hydroxy-L-proline 2-epimerase, EC 5.1.1.8
   trans-4-hydroxy-L-proline ⇌ cis-4-Hydroxy-D-proline  (cytosol)
   Genes: g.29103.CDS.188

3. N-acetylornithine carbamoyltransferase, EC 2.1.3.9
   N(2)-acetyl-L-ornithine + Carbamoyl phosphate → N-Acetyl-L-citrulline + phosphate  (cytosol)
   Genes: 1035191.3.peg.2321

4. acetylornithine transaminase, EC 2.6.1.11
   N(2)-acetyl-L-ornithine + 2-Oxoglutarate ⇌ 2-acetamido-5-oxopentanoate + L-glutamate  (cytosol)
   Genes: 1035191.3.796_7.peg

5. glutamate 5-kinase, EC 2.7.2.11
   ATP + L-glutamate → ADP + L-Glutamate 5-phosphate  (cytosol)
   Genes: 1035191.3.2238.peg

6. Glutamate-5-semialdehyde dehydrogenase, reversible, EC 1.2.1.41
   L-Glutamate 5-phosphate + H+ + NADPH ⇌ L-Glutamate 5-semialdehyde + NADP+ + phosphate  (cytosol)
   Genes: 1035191.3.2239.peg

7. ornithine transacetylase, EC 2.3.1.35
   N(2)-acetyl-L-ornithine + L-glutamate ⇌ N-acetyl-L-glutamate(2-) + Ornithine  (cytosol)
   Genes: 1035191.3.2452_17.peg

8. acetylglutamate kinase, EC 2.7.2.8
   N-acetyl-L-glutamate(2-) + ATP → N-acetyl-L-gamma-glutamyl phosphate(3-) + ADP  (cytosol)
   Genes: 1035191.3.321_19_1.peg

9. putative succinylornthine synthesis (hypothetical reaction)
   Ornithine + Succinate → H2O + N2-Succinyl-L-ornithine  (cytosol)

10. arginine decarboxylase, EC 4.1.1.19
   L-arginine + H+ → agmatinium(2+) + CO2  (cytosol)
   Genes: g.29103.CDS.2976

11. Agmantine deiminase, EC 3.5.3.12
   agmatinium(2+) + H2O → N-Carbamoylputrescine + Ammonium  (cytosol)
   Genes: g.29103.CDS.2423

12. Arginine succinyltransferase, EC 2.3.1.109
   L-arginine + Succinyl-CoA → CoA + H+ + N2-Succinyl-L-arginine  (cytosol)
   Genes: g.29103.CDS.1924

13. Succinylarginine dihydrolase, EC 2.6.1.69
   2 H2O + 2 H+ + N2-Succinyl-L-arginine → CO2 + 2 Ammonium + N2-Succinyl-L-ornithine  (cytosol)
   Genes: g.29103.CDS.1620

14. L-Erythro-4-Hydroxyglutamate:2-Oxoglutarate Aminotransferase, EC 2.6.1.1
   2-Oxoglutarate + erythro-4-hydroxy-L-glutamate(1-) → 4-hydroxy-2-oxoglutarate(2-) + L-glutamate  (cytosol)
   Genes: g.29103.CDS.801 or g.29103.CDS.419 or g.29103.CDS.2224

15. 2-dehydro-3-deoxy-phosphogluconate aldolase, EC 4.1.2.14
   4-hydroxy-2-oxoglutarate(2-) ⇌ glyoxylate + Pyruvate  (cytosol)
   Genes: (g.29103.CDS.1049 and g.29103.CDS.1049) or g.29103.CDS.1049

16. gamma-glutamyl-gamma aminobutyric acid dehydrogenase, EC 1.2.1.-
   gamma-glutamyl-gamma-butyraldehyde + H2O + NADP+ ⇌ gamma-glutamyl-gamma aminobutyric acid + 2 H+ + NADPH  (cytosol)
   Genes: g.29103.CDS.1556

17. Gamma-glutamyl-gamma aminobutyric acid dehydrogenase, NAD, EC 1.2.1.-
   gamma-glutamyl-gamma-butyraldehyde + H2O + NAD+ ⇌ gamma-glutamyl-gamma aminobutyric acid + 2 H+ + NADH  (cytosol)
   Genes: g.29103.CDS.1556

18. methylthioadenosine nucleosidase, EC 3.2.2.16
   5-Methylthioadenosine + H2O → 5-Methylthio-D-ribose + Adenine  (cytosol)
   Genes: g.29103.CDS.1634 and g.29103.CDS.1634

19. L-ProlineNADP+ 5-oxidoreductase, EC 1.5.1.2
   NADP+ + L-proline ⇌ 1-Pyrroline-5-carboxylate + 2 H+ + NADPH  (cytosol)
   Genes: 1035191.3.peg.867

20. L-ProlineNAD+ 5-Oxidoreductase, EC 1.5.1.2, 1.5.99.8
   NAD+ + L-proline → 1-Pyrroline-5-carboxylate + 2 H+ + NADH  (cytosol)
   Genes: g.29103.CDS.100

21. Proline Dehydrogenase, EC 1.5.-.-, 1.5.99.8
   FAD + L-proline → 1-Pyrroline-5-carboxylate + FADH2 + H+  (cytosol)
   Genes: g.29103.CDS.2385

22. Proline dehydrogenase (trans-4-Hydroxy-L-proline), EC 1.5.99.8
   trans-4-hydroxy-L-proline + FAD ⇌ L-1-Pyrroline-3-hydroxy-5-carboxylate + FADH2 + H+  (cytosol)
   Genes: g.29103.CDS.2385

23. proline racemase, EC 5.1.1.4
   L-proline ⇌ D-proline  (cytosol)
   Genes: g.29103.CDS.188

24. Succinylglutamic semialdehyde dehydrogenase, EC 1.2.1.71
   H2O + NAD+ + N2-Succinyl-L-glutamate 5-semialdehyde → 2 H+ + NADH + N2-Succinyl-L-glutamate  (cytosol)
   Genes: g.29103.CDS.1086

25. N-succinyl-L-citrulline desuccinylase (spontaneous)
   H2O + N-succinyl-L-citrulline → L-citrulline + H+ + Succinate  (cytosol)

26. urease, EC 3.5.1.5
   H2O + 2 H+ + Urea → CO2 + 2 Ammonium  (cytosol)
   Genes: g.29103.CDS.2069

Subsystem: Arginine and proline metabolism